EMBL GEMs Pelagirhabdus alkalitolerans S5: Amino Acid Metabolism
Organism: Pelagirhabdus alkalitolerans S5
3 reactions and 3 genes.
The model file names no subsystems; reactions are grouped by the subsystem or pathway that their identifiers have in BiGG, VMH, KEGG or MetaCyc, so a group may be only a fragment of its pathway.

reaction | equation | compartment | EC | gene rule | PMID
L-alanine dehydrogenase | L-Alanine + H2O + NAD+ → H+ + NADH + Ammonium + Pyruvate | cytosol | 1.4.1.1 | WP_090792216.1 | -
Pyridoxal-5-phosphate synthase | Glyceraldehyde 3-phosphate + L-Glutamine + Alpha-D-Ribose 5-phosphate → L-Glutamate + H+ + 3 H2O + Phosphate + Pyridoxal 5'-phosphate | cytosol | - | - | -
Ornithine transacetylase | N2-Acetyl-L-ornithine + L-Glutamate ⇌ N-Acetyl-L-glutamate + Ornithine | cytosol | 2.3.1.35 | WP_090791987.1 or WP_090796510.1 | -